Organism: Pilimelia terevasa. Proteins placed by automatic annotation (unreviewed entries).

Member: pyridoxal 5'-phosphate synthase (glutamine hydrolyzing) (EC 4.3.3.6). Genes: pdxS (GCM10010124_17660, A0A8J3BP45)
  aldehydo-D-ribose 5-phosphate + D-glyceraldehyde 3-phosphate + L-glutamine = pyridoxal 5'-phosphate + L-glutamate + phosphate + 3 H2O + H(+) [RHEA:31507]
Member: pyridoxal 5'-phosphate synthase (glutamine hydrolyzing) (EC 4.3.3.6); glutaminase (EC 3.5.1.2). Genes: pdxT (GCM10010124_17640, A0A8J3BQ82)
  aldehydo-D-ribose 5-phosphate + D-glyceraldehyde 3-phosphate + L-glutamine = pyridoxal 5'-phosphate + L-glutamate + phosphate + 3 H2O + H(+) [RHEA:31507]
  L-glutamine + H2O = L-glutamate + NH4(+) [RHEA:15889]

Pathway: pyridoxal 5'-phosphate biosynthesis (cofactor biosynthesis) in Pilimelia terevasa.
